Pathway: Sphingolipid metabolism - Metabacillus sp. B2-18
KEGG pathway mebz00600
Organism: Metabacillus sp. B2-18 (Prokaryotes > Bacteria > Bacilli > Metabacillus)
The steps and any description are KEGG's general ones. This genome's genes are matched to them by orthology.
Class: Metabolism > Lipid metabolism

Reactions
- Digalactosylceramide => Galactosylceramide. Digalactosylceramide + H2O <=> Galactosylceramide + D-Galactose (R04019, EC 3.2.1.22). Catalysed by alpha-galactosidase: LPC09_22915; alpha-galactosidase: LPC09_05610.
- Lactosylceramide => Glucosylceramide. Lactosylceramide + H2O <=> Glucosylceramide + D-Galactose (R03355, EC 3.2.1.23). Catalysed by beta-galactosidase: LPC09_05605, LPC09_06165.
- alpha-D-Galactosyl-(1->4)-beta-D-galactosyl-(1->4)-beta-D-glucosyl-(1<->1)-ceramide => Lactosylceramide. alpha-D-Galactosyl-(1->4)-beta-D-galactosyl-(1->4)-beta-D-glucosyl-(1<->1)-ceramide + H2O <=> D-Galactose + Lactosylceramide (R03618, EC 3.2.1.22). Catalysed by alpha-galactosidase: LPC09_22915; alpha-galactosidase: LPC09_05610.
